# Protein biosynthesis > organelle machinery > plastidial ribosome > plastidial ribosome-associated proteins > ribosome biogenesis factor (CGL20)

Organism: Brachypodium distachyon
Source: MapMan bin assignment (PLAZA 5.0)

Genes assigned to this bin (1):
- LOC100825740 (cell surface glycoprotein 1)

Identifier: 17.7.2.3.5
Parent bin: Protein biosynthesis > organelle machinery > plastidial ribosome > plastidial ribosome-associated proteins
